# Adipocytokine signaling pathway - Mauremys reevesii (Reeves's turtle)
KEGG pathway mrv04920
Organism: Mauremys reevesii (Reeves's turtle) (Eukaryotes > Animals > Reptiles > Testudines)
Projected from a reference pathway through KEGG orthologs, so not all of it need apply to this organism.
Class: Organismal Systems > Endocrine system

## Interactions and regulation (reference wiring, genes placed by orthology)
Key: -> activation, -| inhibition, => induced expression, =| repressed expression, --- binding, -+- dissociation, ..> indirect effect, -/- lost interaction, ... state change.
TNF -> LOC120400408
LOC120400408 -> TRADD
TRADD -> TRAF2/LOC120392446/LOC120392485
TRAF2/LOC120392446/LOC120392485 -> MTOR; MAPK8/MAPK9/MAPK10; CHUK/IKBKB/IKBKG (indirect effect)
MTOR -| IRS1/IRS4/IRS2
CHUK/IKBKB/IKBKG phosphorylates NFKBIB/NFKBIA/NFKBIE
CHUK/IKBKB/IKBKG -| IRS1/IRS4/IRS2 (phosphorylation)
MAPK8/MAPK9/MAPK10 -| IRS1/IRS4/IRS2 (phosphorylation)
NFKB1/RELA -+- NFKBIB/NFKBIA/NFKBIE
NFKB1/RELA => SOCS3/LOC120388363/LOC120393562
SOCS3/LOC120388363/LOC120393562 -| IRS1/IRS4/IRS2; LEPR; JAK2
LEPR -> JAK2
LEPR -> PPARA; STK11 (indirect effect)
JAK2 -> STAT3; PTPN11/120387948 [PTPN11] (phosphorylation)
STAT3 => SOCS3/LOC120388363/LOC120393562; POMC; CPT1C/CPT1A/CPT1B
STAT3 =| PPARGC1A; AGRP; NPY
CPT1C/CPT1A/CPT1B is linked to ACSL5 group (ACSL5, ACSL6, ACSL3, ACSL4, ACSL1, ACSBG1, ACSBG2) via Acyl-CoA
ACSL5 group is linked to Fatty acid (relation type not given)
PPARA => CPT1C/CPT1A/CPT1B
PPARA is linked to Long-chain fatty acid (relation type not given)
STK11 -> PRKAA2 group (PRKAA2, PRKAA1, PRKAB2, PRKAB1, PRKAG3, PRKAG1, PRKAG2) (phosphorylation)
PRKAA2 group -> SLC2A4/SLC2A1 (indirect effect)
PRKAA2 group -| PCK2/PCK1; G6PC2 group (G6PC2, G6PC3, LOC120392055, LOC120392059, LOC120392060) (indirect effect)
PRKAA2 group -| ACACB (phosphorylation)
ACACB is linked to CPT1C/CPT1A/CPT1B via Malonyl-CoA
PRKCQ -> CHUK/IKBKB/IKBKG; MAPK8/MAPK9/MAPK10
PRKCQ is linked to Diacylglycerol (relation type not given)
AKT2/AKT3/AKT1 is linked to N-Acylsphingosine (relation type not given)
CD36 is linked to Fatty acid (relation type not given)
LEP -> LEPR
ADIPOQ -> ADIPOR2/ADIPOR1/LOC120388599
ADIPOR2/ADIPOR1/LOC120388599 -> PPARA (indirect effect)
ADIPOR2/ADIPOR1/LOC120388599 --- APPL1
Calcium cation -> CAMKK2
CAMKK2 -> PRKAA2 group (phosphorylation)
RXRA/RXRB/RXRG is linked to 9-cis-Retinoic acid (relation type not given)

## Genes
G6PC2 (120374971): glucose-6-phosphatase [K01084; EC 3.1.3.9]
G6PC3 (120392007): glucose-6-phosphatase [K01084; EC 3.1.3.9]
LOC120392055 (120392055): glucose-6-phosphatase [K01084; EC 3.1.3.9]
LOC120392059 (120392059): glucose-6-phosphatase [K01084; EC 3.1.3.9]
LOC120392060 (120392060): glucose-6-phosphatase [K01084; EC 3.1.3.9]
PCK2 (120380519): phosphoenolpyruvate carboxykinase (GTP) [K01596; EC 4.1.1.32]
PCK1 (120381155): phosphoenolpyruvate carboxykinase (GTP) [K01596; EC 4.1.1.32]
ACSL5 (120369190): long-chain-fatty-acid--CoA ligase 5 [K01897; EC 6.2.1.3]
ACSL6 (120370696): long-chain-fatty-acid--CoA ligase 6 isoform X1 [K01897; EC 6.2.1.3]
ACSL3 (120371714): long-chain-fatty-acid--CoA ligase 3 [K01897; EC 6.2.1.3]
ACSL4 (120371967): long-chain-fatty-acid--CoA ligase 4 isoform X1 [K01897; EC 6.2.1.3]
ACSL1 (120406157): long-chain-fatty-acid--CoA ligase 1 isoform X1 [K01897; EC 6.2.1.3]
ACACB (120386003): acetyl-CoA carboxylase / biotin carboxylase 2 [K01946; EC 6.4.1.2, 6.3.4.14, 2.1.3.15]
NFKB1 (120405938): nuclear factor NF-kappa-B p105 subunit isoform X1 [K02580]
NFKBIB (120388708): NF-kappa-B inhibitor beta [K02581]
TNF (120392459): tumor necrosis factor isoform X1 [K03156]
LOC120400408 (120400408): tumor necrosis factor receptor superfamily member 1A-like isoform X1 [K03158]
TRADD (120384429): tumor necrosis factor receptor type 1-associated DEATH domain protein [K03171]
TRAF2 (120386646): TNF receptor-associated factor 2 isoform X1 [K03173; EC 2.3.2.27]
LOC120392446 (120392446): TNF receptor-associated factor 2-like [K03173; EC 2.3.2.27]
LOC120392485 (120392485): TNF receptor-associated factor 2-like [K03173; EC 2.3.2.27]
MAPK8 (120368657): mitogen-activated protein kinase 8 isoform X1 [K04440; EC 2.7.11.24]
MAPK9 (120369865): mitogen-activated protein kinase 9 isoform X1 [K04440; EC 2.7.11.24]
MAPK10 (120405833): mitogen-activated protein kinase 10 isoform X1 [K04440; EC 2.7.11.24]
JAK2 (120407999): tyrosine-protein kinase JAK2 isoform X1 [K04447; EC 2.7.10.2]
AKT2 (120388568): RAC-beta serine/threonine-protein kinase [K04456; EC 2.7.11.1]
AKT3 (120401029): RAC-gamma serine/threonine-protein kinase isoform X1 [K04456; EC 2.7.11.1]
AKT1 (120405059): RAC-alpha serine/threonine-protein kinase [K04456; EC 2.7.11.1]
CHUK (120368653): inhibitor of nuclear factor kappa-B kinase subunit alpha [K04467; EC 2.7.11.10]
STAT3 (120392259): signal transducer and activator of transcription 3 isoform X1 [K04692]
SOCS3 (120383421): suppressor of cytokine signaling 3 [K04696]
LOC120388363 (120388363): suppressor of cytokine signaling 3-like [K04696]
LOC120393562 (120393562): suppressor of cytokine signaling 3-like [K04696]
NFKBIA (120405241): NF-kappa-B inhibitor alpha [K04734]
RELA (120369204): transcription factor p65 isoform X1 [K04735]
LEPR (120371004): leptin receptor isoform X1 [K05062]
POMC (120401321): pro-opiomelanocortin [K05228]
AGRP (120384782): agouti-related protein [K05231]
NPY (120398141): pro-neuropeptide Y [K05232]
LEP (120378844): leptin [K05424]
NFKBIE (120402214): NF-kappa-B inhibitor epsilon [K05872]
CD36 (120396427): platelet glycoprotein 4 [K06259]
IRS4 (120371966): insulin receptor substrate 2 [K07187]
IRS2 (120404286): insulin receptor substrate 2 [K07187]
SLC2A4 (120381851): solute carrier family 2, facilitated glucose transporter member 4 [K07191]
PRKAA2 (120370995): 5'-AMP-activated protein kinase catalytic subunit alpha-2 isoform X1 [K07198; EC 2.7.11.31]
PRKAA1 (120408099): 5'-AMP-activated protein kinase catalytic subunit alpha-1 [K07198; EC 2.7.11.31]
PRKAB2 (120370266): 5'-AMP-activated protein kinase subunit beta-2 [K07199]
PRKAB1 (120386364): 5'-AMP-activated protein kinase subunit beta-1 [K07199]
PRKAG3 (120374750): 5'-AMP-activated protein kinase subunit gamma-3 [K07200]
PRKAG1 (120391357): 5'-AMP-activated protein kinase subunit gamma-1 isoform X1 [K07200]
PRKAG2 (120397738): 5'-AMP-activated protein kinase subunit gamma-2 isoform X1 [K07200]
PPARGC1A (120406703): peroxisome proliferator-activated receptor gamma coactivator 1-alpha isoform X1 [K07202]
MTOR (120388049): serine/threonine-protein kinase mTOR isoform X1 [K07203; EC 2.7.11.1]
IKBKB (120397038): inhibitor of nuclear factor kappa-B kinase subunit beta isoform X1 [K07209; EC 2.7.11.10]
IKBKG (120388769): NF-kappa-B essential modulator isoform X1 [K07210]
PTPN11 (120386082): tyrosine-protein phosphatase non-receptor type 11 [K07293; EC 3.1.3.48]
120387948: tyrosine-protein phosphatase non-receptor type 11-like [K07293; EC 3.1.3.48]
PPARA (120406190): LOW QUALITY PROTEIN: peroxisome proliferator-activated receptor alpha [K07294]
ADIPOQ (120372552): adiponectin [K07296]
ADIPOR2 (120376104): adiponectin receptor [K07297]
LOC120388599 (120388599): adiponectin receptor [K07297]
ADIPOR1 (120405004): adiponectin receptor [K07297]
STK11 (120391650): serine/threonine-protein kinase STK11 isoform X1 [K07298; EC 2.7.11.1]
SLC2A1 (120387854): solute carrier family 2, facilitated glucose transporter member 1 isoform X1 [K07299]
CAMKK2 (120386239): calcium/calmodulin-dependent protein kinase kinase 2 isoform X1 [K07359; EC 2.7.11.17]
RXRA (120386806): retinoic acid receptor RXR-alpha isoform X1 [K08524]
RXRB (120394888): retinoic acid receptor RXR-beta isoform X1 [K08525]
RXRG (120370828): retinoic acid receptor RXR-gamma isoform X1 [K08526]
APPL1 (120368545): DCC-interacting protein 13-alpha isoform X1 [K08733]
CPT1C (120388256): carnitine O-palmitoyltransferase 1, liver isoform [K08765; EC 2.3.1.21]
CPT1A (120403021): carnitine O-palmitoyltransferase 1, liver isoform [K08765; EC 2.3.1.21]
ACSBG1 (120373154): long-chain-fatty-acid---CoA ligase [K15013; EC 6.2.1.3]
ACSBG2 (120391750): long-chain-fatty-acid---CoA ligase [K15013; EC 6.2.1.3]
IRS1 (120372250): insulin receptor substrate 1 [K16172]
PRKCQ (120395308): protein kinase C theta type isoform X1 [K18052; EC 2.7.11.13]
CPT1B (120395685): carnitine O-palmitoyltransferase 1, muscle isoform [K19523; EC 2.3.1.21]
